Beta-alanine biosynthesis I

Organism: Triticum timopheevii subsp. timopheevii
Source: Plant Reactome R-TTI-1119567; GO: beta-alanine biosynthetic process (GO:0019483)

Inferred computationally, by protein orthology, from the curated rice pathway; names of forms and residue numbers follow that pathway's proteins.

Part of: Amino acid biosynthesis

Steps, following the curated links (steps without a link are placed after those that make their inputs):

Step 1: Conversion of spermidine to spermine
Inputs: SPM + H2O2 + 3-aminopropionaldehyde
Outputs: O2 + SPN + H2O
Takes place in: cytosol
Enzyme or catalyst: Homologues of PAO1 [plasma membrane], spermine oxidase activity (EC 1.5.3.16)
Where:
  SPM = spermidine(3+)
  3-aminopropionaldehyde = 3-aminopropanal
  SPN = spermine(4+)
  Homologues of PAO1 = any of Tritim_EIv0.3_0616500, Tritim_EIv0.3_0514710

Step 2: Conversion of spermine to spermidine
Inputs: SPN + O2 + H2O
Outputs: SPM + H2O2 + 3-aminopropionaldehyde
Takes place in: cytosol
Enzyme or catalyst: Homologues of PAO6 [plasma membrane], spermine oxidase activity (EC 1.5.3.16)
Where:
  Homologues of PAO6 = any of Tritim_EIv0.3_0748880, Tritim_EIv0.3_1030280, Tritim_EIv0.3_0911480, Tritim_EIv0.3_0884950

Step 3: Conversion of spermidine to 1,3-diaminopropane
Inputs: H2O + hydrogen acceptor + SPM
Outputs: hydrogen donor + 4-aminobutanal + 1,3-diaminopropane
Takes place in: cytosol
Enzyme or catalyst: Homologues of PAO6 [plasma membrane], obsolete spermidine oxidase (propane-1,3-diamine-forming) activity (EC 1.5.3.14)
Where:
  1,3-diaminopropane = trimethylenediamine
Next: step 4

Step 4: Conversion of 1,3-diaminopropane to 3-aminopropionaldehyde
Inputs: 1,3-diaminopropane + H2O + O2
Outputs: 3-aminopropionaldehyde + NH3 + H2O2
Takes place in: cytosol
Enzyme or catalyst: Homologues of Amine oxidase, primary methylamine oxidase activity (EC 1.4.3.21)
Where:
  Homologues of Amine oxidase = any of Tritim_EIv0.3_0752300, Tritim_EIv0.3_0889080
Next: step 5

Step 5: Conversion of 3-aminopropionaldehyde to beta-alanine
Inputs: 3-aminopropionaldehyde + NAD(P)+ + H2O
Outputs: b-Ala + NAD(P)H
Takes place in: cytosol
Enzyme or catalyst: Homologues of Aldehyde dehydrogenase, aldehyde dehydrogenase (NAD+) activity (EC 1.2.1.3)
Where:
  NAD(P)+ = any of NAD+, NADP+
  b-Ala = beta-alanine zwitterion
  NAD(P)H = any of NADH, NADPH
  Homologues of Aldehyde dehydrogenase = any of Tritim_EIv0.3_1086190, Tritim_EIv0.3_0963580
Leads on, in another pathway, to: Beta-alanine methylation (in Beta-alanine betaine biosynthesis); Beta-alanine betaine biosynthesis

Participating genes (10): Tritim_EIv0.3_0514710, Tritim_EIv0.3_0616500, Tritim_EIv0.3_0748880, Tritim_EIv0.3_0752300, Tritim_EIv0.3_0884950, Tritim_EIv0.3_0889080, Tritim_EIv0.3_0911480, Tritim_EIv0.3_0963580, Tritim_EIv0.3_1030280, Tritim_EIv0.3_1086190